Pathway: Novobiocin biosynthesis - Blastococcus saxobsidens
KEGG pathway bsd00401
Organism: Blastococcus saxobsidens (Prokaryotes > Bacteria > Actinomycetota > Blastococcus)
Projected from a reference pathway through KEGG orthologs, so not all of it need apply to this organism.
Class: Metabolism > Biosynthesis of other secondary metabolites

Reactions:
  L-Tyrosine <=> 3-(4-Hydroxyphenyl)pyruvate. L-Tyrosine + 2-Oxoglutarate <=> 3-(4-Hydroxyphenyl)pyruvate + L-Glutamate (R00734, EC 2.6.1.1, 2.6.1.9). Catalysed by aspartate aminotransferase: asp (BLASA_4328); histidinol-phosphate aminotransferase: cobD2 (BLASA_1248), hisC (BLASA_2258), hisC2 (BLASA_4204).
  Prephenate => 3-(4-Hydroxyphenyl)pyruvate. Prephenate + NAD+ <=> 3-(4-Hydroxyphenyl)pyruvate + CO2 + NADH + H+ (R01728, EC 1.3.1.12). Catalysed by prephenate dehydrogenase: BLASA_0462.
